Coenzyme A biosynthesis in Caldilinea aerophila DSM 14535 = NBRC 104270

Class: Cofactor biosynthesis. Proteins placed by automatic annotation (unreviewed entries).

Sub-pathway: CoA from (R)-pantothenate
Step 4 of 5: pantetheine-phosphate adenylyltransferase (EC 2.7.7.3). Genes: coaD (CLDAP_23340, I0I536)
  (R)-4'-phosphopantetheine + ATP + H(+) = 3'-dephospho-CoA + diphosphate [RHEA:19801]
Step 5 of 5: dephospho-CoA kinase (EC 2.7.1.24). Genes: coaE (CLDAP_11330, I0I1N5)
  3'-dephospho-CoA + ATP = ADP + CoA + H(+) [RHEA:18245]
